# C5-Branched dibasic acid metabolism - Acinetobacter suaedae
KEGG pathway asue00660
Organism: Acinetobacter suaedae (Prokaryotes > Bacteria > other Gammaproteobacteria > Acinetobacter)
The steps and any description are KEGG's general ones. This genome's genes are matched to them by orthology.
Only part of this genome's gene assignments is listed here.
Class: Metabolism > Carbohydrate metabolism

Isoleucine biosynthesis, pyruvate => 2-oxobutanoate (module M00535, partly present):
1) Pyruvate => (R)-2-Methylmalate. Reaction R07399.
2) (R)-2-Methylmalate <=> 2-Methylmaleate. (R)-2-Methylmalate <=> 2-Methylmaleate + H2O (R03896, EC 4.2.1.35). Catalysed by 3-isopropylmalate/(R)-2-methylmalate dehydratase large subunit: leuC (F2A31_13505); 3-isopropylmalate/(R)-2-methylmalate dehydratase small subunit: leuD (F2A31_13500).
3) 2-Methylmaleate <=> D-erythro-3-Methylmalate. 2-Methylmaleate + H2O <=> D-erythro-3-Methylmalate (R03898, EC 4.2.1.35). Catalysed by 3-isopropylmalate/(R)-2-methylmalate dehydratase large subunit: leuC; 3-isopropylmalate/(R)-2-methylmalate dehydratase small subunit: leuD.
4) D-erythro-3-Methylmalate <=> 2-Oxobutanoate. 2-Oxobutanoate + CO2 + NADH + H+ <=> D-erythro-3-Methylmalate + NAD+ (R00994, EC 1.1.1.85). Catalysed by 3-isopropylmalate dehydrogenase: leuB (F2A31_13490).

Further reactions:
  Pyruvate => (S)-2-Acetolactate. (S)-2-Acetolactate + CO2 <=> 2 Pyruvate (R00226, EC 2.2.1.6). Catalysed by acetolactate synthase I/III small subunit: ilvN (F2A31_12950).
  Itaconate <=> Itaconyl-CoA. ATP + Itaconate + CoA <=> ADP + Orthophosphate + Itaconyl-CoA (R02404, EC 6.2.1.5). Catalysed by succinyl-CoA synthetase alpha subunit: sucD (F2A31_04045); succinyl-CoA synthetase beta subunit: sucC (F2A31_04040).
